Pathway: Lipoic acid metabolism - Streptococcus cristatus
KEGG pathway soi00785
Organism: Streptococcus cristatus (Prokaryotes > Bacteria > Bacilli > Streptococcus)
Genes are placed on KEGG's reference pathway by orthology. The organism may not use every step.
Class: Metabolism > Metabolism of cofactors and vitamins

Pyruvate oxidation, pyruvate => acetyl-CoA (module M00307, complete in this genome)
(1) Pyruvate + Thiamin diphosphate => 2-(alpha-Hydroxyethyl)thiamine diphosphate. Pyruvate + Thiamin diphosphate <=> 2-(alpha-Hydroxyethyl)thiamine diphosphate + CO2 (R00014, EC 1.2.4.1). Catalysed by pyruvate dehydrogenase E1 component subunit alpha: I872_04535; pyruvate dehydrogenase E1 component subunit beta: I872_04530.
(2) 2-(alpha-Hydroxyethyl)thiamine diphosphate + Enzyme N6-(lipoyl)lysine <=> [Dihydrolipoyllysine-residue acetyltransferase] S-acetyldihydrolipoyllysine + Thiamin diphosphate (R03270, EC 1.2.4.1). Catalysed by pyruvate dehydrogenase E1 component subunit alpha: I872_04535; pyruvate dehydrogenase E1 component subunit beta: I872_04530.
(3) [Dihydrolipoyllysine-residue acetyltransferase] S-acetyldihydrolipoyllysine => Acetyl-CoA + Enzyme N6-(dihydrolipoyl)lysine. Acetyl-CoA + Enzyme N6-(dihydrolipoyl)lysine <=> CoA + [Dihydrolipoyllysine-residue acetyltransferase] S-acetyldihydrolipoyllysine (R02569, EC 2.3.1.12). Catalysed by pyruvate dehydrogenase E2 component (dihydrolipoyllysine-residue acetyltransferase): I872_04525.
  Alternative to steps 1-3: Pyruvate => Acetyl-CoA. Pyruvate + CoA + NAD+ <=> Acetyl-CoA + CO2 + NADH + H+ (R00209, EC 1.2.1.104). Catalysed by pyruvate dehydrogenase E1 component subunit alpha: I872_04535; pyruvate dehydrogenase E1 component subunit beta: I872_04530; dihydrolipoyl dehydrogenase: I872_04520; pyruvate dehydrogenase E2 component (dihydrolipoyllysine-residue acetyltransferase): I872_04525.
(4) Enzyme N6-(dihydrolipoyl)lysine <=> Enzyme N6-(lipoyl)lysine. Enzyme N6-(dihydrolipoyl)lysine + NAD+ <=> Enzyme N6-(lipoyl)lysine + NADH + H+ (R07618, EC 1.8.1.4). Catalysed by dihydrolipoyl dehydrogenase: I872_04520.

Further reactions
  Dihydrolipoylprotein <=> Lipoylprotein. Dihydrolipoylprotein + NAD+ <=> Lipoylprotein + NADH + H+ (R03815, EC 1.8.1.4). Catalysed by dihydrolipoyl dehydrogenase: I872_04520.
  (R)-Lipoate => Lipoyl-AMP. ATP + (R)-Lipoate <=> Diphosphate + Lipoyl-AMP (R07770, EC 6.3.1.20). Catalysed by lipoate---protein ligase: I872_04515.
  Octanoic acid => [Lipoyl-carrier protein E2]-N6-octanoyl-L-lysine. ATP + Octanoic acid + Lipoyl-carrier protein E2 <=> [Lipoyl-carrier protein E2]-N6-octanoyl-L-lysine + AMP + Diphosphate (R12429, EC 6.3.1.20). Catalysed by lipoate---protein ligase: I872_04515.
  (R)-Lipoate => Lipoylprotein. ATP + (R)-Lipoate + Glycine cleavage system H <=> Lipoylprotein + AMP + Diphosphate (R12433, EC 6.3.1.20). Catalysed by lipoate---protein ligase: I872_04515.
  Dihydrolipoate => Dihydrolipoyl-AMP. ATP + Dihydrolipoate <=> Dihydrolipoyl-AMP + Diphosphate (R12434). Catalysed by lipoate---protein ligase: I872_04515.
  (R)-Lipoate => Enzyme N6-(lipoyl)lysine. ATP + (R)-Lipoate + Lipoyl-carrier protein E2 <=> Enzyme N6-(lipoyl)lysine + AMP + Diphosphate (R12449, EC 6.3.1.20). Catalysed by lipoate---protein ligase: I872_04515.

Modules complete in this genome
  Pyruvate oxidation, pyruvate => acetyl-CoA (M00307)
